Terpenoid backbone biosynthesis - Candidatus Brevifilum fermentans
KEGG pathway abat00900
Organism: Candidatus Brevifilum fermentans (Prokaryotes > Bacteria > Chloroflexota > Brevifilum)
Derived from the reference map by orthology, which does not show that the pathway is active here.
Only part of this genome's gene assignments is listed here.
Class: Metabolism > Metabolism of terpenoids and polyketides

C10-C20 isoprenoid biosynthesis, bacteria (module M00364, complete in this genome)
(1) Dimethylallyl diphosphate + Isopentenyl diphosphate => Geranyl diphosphate. Dimethylallyl diphosphate + Isopentenyl diphosphate <=> Diphosphate + Geranyl diphosphate (R01658, EC 2.5.1.1). Catalysed by geranylgeranyl diphosphate synthase, type I: CFX1CAM_1053.
(2) Geranyl diphosphate + Isopentenyl diphosphate => trans,trans-Farnesyl diphosphate. Geranyl diphosphate + Isopentenyl diphosphate <=> Diphosphate + trans,trans-Farnesyl diphosphate (R02003, EC 2.5.1.10). Catalysed by geranylgeranyl diphosphate synthase, type I: CFX1CAM_1053.
(3) trans,trans-Farnesyl diphosphate + Isopentenyl diphosphate => Geranylgeranyl diphosphate. trans,trans-Farnesyl diphosphate + Isopentenyl diphosphate <=> Diphosphate + Geranylgeranyl diphosphate (R02061, EC 2.5.1.29). Catalysed by geranylgeranyl diphosphate synthase, type I: CFX1CAM_1053.

C5 isoprenoid biosynthesis, mevalonate pathway, archaea (module M00849, partly present)
(1) Acetyl-CoA <=> Acetoacetyl-CoA. 2 Acetyl-CoA <=> CoA + Acetoacetyl-CoA (R00238, EC 2.3.1.9). Catalysed by acetyl-CoA C-acetyltransferase: CFX1CAM_0208, CFX1CAM_1309, CFX1CAM_1391.
(2) Acetoacetyl-CoA + Acetyl-CoA => (S)-3-Hydroxy-3-methylglutaryl-CoA. (S)-3-Hydroxy-3-methylglutaryl-CoA + CoA <=> Acetyl-CoA + H2O + Acetoacetyl-CoA (R01978, EC 2.3.3.10). Catalysed by hydroxymethylglutaryl-CoA synthase: CFX1CAM_0207.
(3) (S)-3-Hydroxy-3-methylglutaryl-CoA <=> (R)-Mevalonate. (R)-Mevalonate + CoA + 2 NAD+ <=> (S)-3-Hydroxy-3-methylglutaryl-CoA + 2 NADH + 2 H+ (R02081, EC 1.1.1.88). Catalysed by hydroxymethylglutaryl-CoA reductase: mvaA (CFX1CAM_0206).
(4) (R)-Mevalonate => (R)-5-Phosphomevalonate. ATP + (R)-Mevalonate <=> ADP + (R)-5-Phosphomevalonate (R02245, EC 2.7.1.36). Catalysed by mevalonate kinase: mvk (CFX1CAM_1692).
(5) (R)-5-Phosphomevalonate => trans-Anhydromevalonate 5-phosphate. Reaction R12894.
(6) trans-Anhydromevalonate 5-phosphate => Isopentenyl phosphate. Reaction R12895.
(7) From the product of step 3: (R)-Mevalonate => (R)-Mevalonate 3-phosphate. Reaction R10779.
(8) (R)-Mevalonate 3-phosphate => (R)-Mevalonate 3,5-bisphosphate. Reaction R10780.
(9) (R)-Mevalonate 3,5-bisphosphate => Isopentenyl phosphate. Reaction R10781.
(10) Isopentenyl phosphate => Isopentenyl diphosphate. ATP + Isopentenyl phosphate <=> ADP + Isopentenyl diphosphate (R10093, EC 2.7.4.26). Catalysed by isopentenyl phosphate kinase: CFX1CAM_1693.
(11) Isopentenyl diphosphate <=> Dimethylallyl diphosphate (R01123, EC 5.3.3.2). Catalysed by isopentenyl-diphosphate Delta-isomerase: fni (CFX1CAM_1052).

Further reactions
- (R)-5-Diphosphomevalonate => Isopentenyl diphosphate. ATP + (R)-5-Diphosphomevalonate <=> ADP + Orthophosphate + Isopentenyl diphosphate + CO2 (R01121, EC 4.1.1.33). Catalysed by diphosphomevalonate decarboxylase: mvaD (CFX1CAM_0477).
- trans,trans-Farnesyl diphosphate => di-trans,poly-cis-Undecaprenyl diphosphate. trans,trans-Farnesyl diphosphate + 8 Isopentenyl diphosphate <=> di-trans,poly-cis-Undecaprenyl diphosphate + 8 Diphosphate (R06447, EC 2.5.1.31). Catalysed by undecaprenyl diphosphate synthase: ispU (CFX1CAM_0024).

Modules complete in this genome
- C10-C20 isoprenoid biosynthesis, bacteria (M00364)
- C10-C20 isoprenoid biosynthesis, archaea (M00365)
